AMP biosynthesis via de novo pathway in Pseudomonas reidholzensis

Class: Purine metabolism. Proteins placed by automatic annotation (unreviewed entries).

Sub-pathway: AMP from IMP
Step 1 of 2: adenylosuccinate synthase (EC 6.3.4.4). Genes: purA (CCOS865_05130, A0A383S295)
  IMP + L-aspartate + GTP = N(6)-(1,2-dicarboxyethyl)-AMP + GDP + phosphate + 2 H(+) [RHEA:15753]
Step 2 of 2: adenylosuccinate lyase (EC 4.3.2.2). Genes: purB (CCOS865_02047, A0A383RRV1)
  N(6)-(1,2-dicarboxyethyl)-AMP = fumarate + AMP [RHEA:16853]
  (2S)-2-[5-amino-1-(5-phospho-beta-D-ribosyl)imidazole-4-carboxamido]succinate = 5-amino-1-(5-phospho-beta-D-ribosyl)imidazole-4-carboxamide + fumarate [RHEA:23920]
